Organism: Calditerricola satsumensis. Proteins placed by automatic annotation (unreviewed entries).

Member: purine-nucleoside phosphorylase (EC 2.4.2.1). Genes: deoD (GCM10007043_13110, A0A8J3BAA6), deoD (GCM10007043_13100, A0A8J3BE22)
  a purine 2'-deoxy-D-ribonucleoside + phosphate = a purine nucleobase + 2-deoxy-alpha-D-ribose 1-phosphate [RHEA:36431]

Pathway: purine nucleoside salvage (purine metabolism) in Calditerricola satsumensis.
